Organism: Handroanthus impetiginosus. Proteins placed by automatic annotation (unreviewed entries).

Member: nicotinate-nucleotide diphosphorylase (carboxylating) (EC 2.4.2.19). Genes: CDL12_01273 (A0A2G9I8B3)
  nicotinate beta-D-ribonucleotide + CO2 + diphosphate = quinolinate + 5-phospho-alpha-D-ribose 1-diphosphate + 2 H(+) [RHEA:12733]

Pathway: nicotine biosynthesis (alkaloid biosynthesis) in Handroanthus impetiginosus.
